One subsystem of EMBL GEMs Polynucleobacter duraquae MWH MoK4, a genome-scale metabolic model of Polynucleobacter duraquae MWH MoK4: 15 reactions and 21 genes.
The model file names no subsystems; reactions are grouped by the subsystem or pathway that their identifiers have in BiGG, VMH, KEGG or MetaCyc, so a group may be only a fragment of its pathway.

reaction | equation | compartment | EC | gene rule | PMID
L-Lactate dehydrogenase (ubiquinone) | L-Lactate + Ubiquinone-8 -> Pyruvate + Ubiquinol-8 | cytosol | 1.1.2.3 | WP_046330352.1 | -
L-Lactate dehydrogenase (menaquinone) | L-Lactate + Menaquinone 8 -> Menaquinol 8 + Pyruvate | cytosol | 1.1.2.3 | WP_046330352.1 | -
NADH dehydrogenase (menaquinone-8 & 0 protons) | H+ + Menaquinone 8 + NADH -> Menaquinol 8 + NAD+ | cytosol | - | WP_046330075.1 | -
NADH dehydrogenase (ubiquinone-8 ) | H+ + NADH + Ubiquinone-8 -> NAD+ + Ubiquinol-8 | cytosol | - | WP_046329842.1 | -
NADPH Quinone Reductase (Ubiquinone-8) | H+ + NADPH + Ubiquinone-8 -> NADP+ + Ubiquinol-8 | cytosol | - | WP_046330664.1 | -
NADPH Quinone Reductase (Menaquinone-8) | H+ + Menaquinone 8 + NADPH -> Menaquinol 8 + NADP+ | cytosol | - | WP_046330075.1 | -
NAD transhydrogenase | NAD+ + NADPH -> NADH + NADP+ | cytosol | 1.6.1.3 | WP_046330778.1 and WP_046330780.1 | -
QRr | H+ + NADPH + Ubiquinone -> NADP+ + Ubiquinol | cytosol | - | WP_046329941.1 | -
Succinate dehyrdogenase | FADH2 + Ubiquinone-8 -> FAD + Ubiquinol-8 | cytosol | - | WP_046330235.1 and WP_046330236.1 and WP_046330237.1 and WP_046330238.1 | -
Succinate dehydrogenase (irreversible) | Ubiquinone-8 + Succinate -> Fumarate + Ubiquinol-8 | cytosol | - | WP_046330235.1 and WP_046330236.1 and WP_046330237.1 and WP_046330238.1 | -
NAD(P) transhydrogenase | NADH [cytosol] + NADP+ [cytosol] + 2 H+ [extracellular space] -> 2 H+ [cytosol] + NAD+ [cytosol] + NADPH [cytosol] | several | 1.6.1.1 | WP_046330778.1 and WP_046330780.1 | -
NAD(P) transhydrogenase (periplasm) | NADH [cytosol] + NADP+ [cytosol] + 2 H+ [periplasm] -> 2 H+ [cytosol] + NAD+ [cytosol] + NADPH [cytosol] | several | 1.6.1.1 | WP_046330778.1 and WP_046330780.1 | -
Thioredoxin reductase (NADPH) | H+ + NADPH + Oxidized thioredoxin -> NADP+ + Reduced thioredoxin | cytosol | 1.8.1.9 | WP_046329503.1 or WP_046329721.1 or WP_046329809.1 or WP_046330274.1 or WP_046330581.1 or (WP_046329809.1 and WP_046330274.1) or (WP_046329809.1 and WP_046330323.1) | -
CYO1b | 0.5 O2 + 2 Ferrocytochrome c C42H53FeN8O6S2 -> H2O + 2 Ferricytochrome c | cytosol | - | WP_046330898.1 and WP_046330900.1 and WP_046330901.1 and WP_046330902.1 | -
CYO1 KT | 2 H+ [cytosol] + Ubiquinol-8 [cytosol] + 2 Ferricytochrome c [cytosol] -> Ubiquinone-8 [cytosol] + 2 H+ [periplasm] + 2 Ferrocytochrome c C42H53FeN8O6S2 [cytosol] | several | - | - | -

Genes: WP_046330898.1, WP_046330900.1, WP_046330901.1, WP_046330902.1, WP_046330352.1, WP_046330075.1, WP_046329842.1, WP_046330664.1, WP_046330778.1, WP_046330780.1, WP_046329941.1, WP_046330235.1, WP_046330236.1, WP_046330237.1, WP_046330238.1, WP_046329503.1, WP_046329721.1, WP_046329809.1, WP_046330274.1, WP_046330581.1, WP_046330323.1

Subsystem: Oxidative Phosphorylation